Organism: Rhodotorula graminis WP1. Proteins placed by automatic annotation (unreviewed entries).

Other members. Genes: RHOBADRAFT_56180 (A0A0P9F8S3)

Pathway: tetrahydrobiopterin biosynthesis (cofactor biosynthesis) in Rhodotorula graminis WP1.
